Cationic antimicrobial peptide (CAMP) resistance - Xanthomonas hortorum pv. gardneri
KEGG pathway xga01503
Organism: Xanthomonas hortorum pv. gardneri (Prokaryotes > Bacteria > other Gammaproteobacteria > Xanthomonas)
The steps and any description are KEGG's general ones. This genome's genes are matched to them by orthology.
Class: Human Diseases > Drug resistance: antimicrobial

Cationic antimicrobial peptides (CAMPs) play an important role in host defense against microbial infection and are key components of the innate immune response. These are found among all classes of life ranging from prokaryotes to humans. In addition to the natural peptides, thousands of synthetic variants have been produced. CAMPs weaken the integrity of the bacterial inner and outer membranes and subsequently kill bacterial cells. On the other hand, bacteria have developed a number of mechanisms against CAMPs. These resistance mechanisms include decreased affinity to CAMPs by substitution of anionic cell surface constituents with cationic molecules; biosynthesis and crosslinking of cell envelope components; external trapping mechanisms that bind or neutralize the CAMPs by direct secretion of proteins, or the release of CAMPs binding molecules from the host cell surface; membrane efflux pumps; and production of peptidases.

## Interactions and regulation (reference wiring, genes placed by orthology)
- C18G peptide activates BI317_02550 [phoQ].
- BI317_02550 [phoQ] activates BI317_02545 [phoP].
- BI317_18725 [acrA]/BI317_10395 [acrA]/BI317_16405 [acrA] binds BI317_18720 [acrB]/BI317_10390 [acrB]/BI317_16400 [acrB].
- The complex of BI317_18725 [acrA]/BI317_10395 [acrA]/BI317_16405 [acrA] + BI317_18720 [acrB]/BI317_10390 [acrB]/BI317_16400 [acrB] binds BI317_19435 [tolC].
- BI317_08270 [lpxA] activates KDO2-lipid A.

## Genes
- BI317_02550: two-component sensor histidine kinase [K07637; EC 2.7.13.3]
- BI317_02545: DNA-binding response regulator [K07660]
- BI317_07095: phosphoethanolamine transferase [K03760; EC 2.7.8.43]
- BI317_10815: N-acetylmuramoyl-L-alanine amidase [K01448; EC 3.5.1.28]
- BI317_25005: hypothetical protein [K01448; EC 3.5.1.28]
- BI317_14175: N-acetylmuramoyl-L-alanine amidase [K01448; EC 3.5.1.28]
- BI317_07745: peptidase S1 [K04771; EC 3.4.21.107]
- BI317_19840: dihydroneopterin aldolase [K03673; EC 1.8.4.15]
- BI317_19845: thiol:disulfide interchange protein [K03673; EC 1.8.4.15]
- BI317_18725: efflux transporter periplasmic adaptor subunit [K03585]
- BI317_10395: efflux transporter periplasmic adaptor subunit [K03585]
- BI317_16405: efflux transporter periplasmic adaptor subunit [K03585]
- BI317_18720: multidrug transporter AcrB [K18138]
- BI317_10390: multidrug efflux RND transporter permease [K18138]
- BI317_16400: multidrug efflux RND transporter permease [K18138]
- BI317_19435: hypothetical protein [K12340]
- BI317_08270: acyl-[acyl-carrier-protein]--UDP-N-acetylglucosamine O-acyltransferase [K00677; EC 2.3.1.129]
- BI317_08035: hypothetical protein [K14205; EC 2.3.2.3]
